Mismatch repair - Altererythrobacter sp. B11
KEGG pathway alb03430
Organism: Altererythrobacter sp. B11 (Prokaryotes > Bacteria > Alphaproteobacteria > Altererythrobacter)
Derived from the reference map by orthology, which does not show that the pathway is active here.
Class: Genetic Information Processing > Replication and repair

[Genes]
AEB_P0753: DNA mismatch repair protein MutS [K03555]
AEB_P2287: DNA mismatch repair protein MutL [K03572]
AEB_P1521: DNA helicase II [K03657; EC 5.6.2.4]
AEB_P0639: exodeoxyribonuclease VII large subunit [K03601; EC 3.1.11.6]
AEB_P1864: exodeoxyribonuclease VII small subunit [K03602; EC 3.1.11.6]
AEB_P1851: single-stranded-DNA-specific exonuclease RecJ [K07462; EC 3.1.-.-]
AEB_P1135: single-stranded DNA-binding protein [K03111]
AEB_P0826: single-stranded DNA-binding protein [K03111]
AEB_P2712: single-stranded DNA-binding protein [K03111]
AEB_P2084: DNA polymerase III subunit alpha [K02337; EC 2.7.7.7]
AEB_P1578: DNA polymerase III subunit beta [K02338; EC 2.7.7.7]
AEB_P2787: DNA polymerase III subunit gamma/tau [K02343; EC 2.7.7.7]
AEB_P0362: DNA polymerase III subunit delta [K02340; EC 2.7.7.7]
AEB_P2263: DNA polymerase III subunit delta' [K02341; EC 2.7.7.7]
AEB_P0594: DNA polymerase III subunit epsilon [K02342; EC 2.7.7.7]
AEB_P1770: conserved hypothetical protein [K02342; EC 2.7.7.7]
AEB_P1706: DNA polymerase III subunit chi [K02339; EC 2.7.7.7]
AEB_P1592: DNA ligase (NAD(+)) [K01972; EC 6.5.1.2]
AEB_P2072: DNA methyltransferase [K06223; EC 2.1.1.72]
